A KEGG organism pathway
Organism: Osmia bicornis bicornis (red mason bee) (Eukaryotes > Animals > Insects > Hymenoptera)
Derived from the reference map by orthology, which does not show that the pathway is active here.

Interactions and regulation (reference wiring, genes placed by orthology):
* 114883079 [ANO4]/114883084 [ANO4] changes state to Phosphatidylserine.
* 114871255 [XKR4_6_7] changes state to Phosphatidylserine.
* ATP8A/114874289 [ATP11] binds CDC50.
* ATP8A/114874289 [ATP11] changes state to Phosphatidylserine.
* Prostaglandin E2 activates 114874866 [PTGER4].
* 114874866 [PTGER4] indirectly activates CrebB.
* drpr binds 114879655 [GULP1].
* 114879655 [GULP1] activates Rac1/Mtl/114880697 [RAC1].
* Rac1/Mtl/114880697 [RAC1] activates ldd.
* hop phosphorylates rl.
* Dsor1 phosphorylates rl.
* rl indirectly induces expression of SERCA/114883059 [ATP2A].
* SERCA/114883059 [ATP2A] indirectly inhibits CaMKII.
* CaMKII phosphorylates 114879935 [P38].
* 114879935 [P38] phosphorylates MAPk-Ak2.
* Crk activates mbc by binding.
* mbc activates Rac1/Mtl/114880697 [RAC1].
* Ced-12 binds mbc.
* Rab5 binds Vps8 group (Vps8, Vps11, Vps16A, dor, car).
* Mkp3 inhibits rl.
* NAD+ activates Sirt1.
* Sirt1 activates exd.
* Vps11 group (Vps11, Vps16A, dor, car, Vps39, lt) binds Rab7.

Genes:
* 114872021: caspase-1-like isoform X1 [K04397; EC 3.4.22.60]
* 114872480: caspase-1-like [K04397; EC 3.4.22.60]
* Sk2 (114883237): sphingosine kinase 2-like [K04718; EC 2.7.1.91]
* iPLA2-VIA (114875563): 85/88 kDa calcium-independent phospholipase A2 [K16343; EC 3.1.1.4]
* ldd (114872769): uncharacterized protein LOC114872769 [K05641]
* Tace (114877479): ADAM 17-like protease [K06059; EC 3.4.24.86]
* 114874433: disintegrin and metalloproteinase domain-containing protein 10-like isoform X1 [K06704; EC 3.4.24.81]
* 114876424: disintegrin and metalloproteinase domain-containing protein 10-like isoform X1 [K06704; EC 3.4.24.81]
* kuz (114883107): disintegrin and metalloproteinase domain-containing protein 10 isoform X1 [K06704; EC 3.4.24.81]
* sima (114872902): protein similar-like [K08268]
* tgo (114879931): aryl hydrocarbon receptor nuclear translocator homolog isoform X1 [K09097]
* hop (114871541): tyrosine-protein kinase hopscotch isoform X1 [K04447; EC 2.7.10.2]
* rl (114873233): mitogen-activated protein kinase 1 isoform X1 [K04371; EC 2.7.11.24]
* Dsor1 (114879602): dual specificity mitogen-activated protein kinase kinase dSOR1 [K04368; EC 2.7.12.2]
* 114874866: prostaglandin E2 receptor EP3 subtype isoform X1 [K04261]
* CrebB (114871042): cyclic AMP-responsive element-binding protein 1 isoform X1 [K05870]
* SERCA (114883057): calcium-transporting ATPase sarcoplasmic/endoplasmic reticulum type isoform X1 [K05853; EC 7.2.2.10]
* 114883059: calcium-transporting ATPase sarcoplasmic/endoplasmic reticulum type-like [K05853; EC 7.2.2.10]
* CaMKII (114880753): calcium/calmodulin-dependent protein kinase type II alpha chain [K04515; EC 2.7.11.17]
* 114879935: mitogen-activated protein kinase p38b-like isoform X1 [K04441; EC 2.7.11.24]
* MAPk-Ak2 (114870970): MAP kinase-activated protein kinase 2 isoform X1 [K04443; EC 2.7.11.1]
* Mkp3 (114876629): dual specificity protein phosphatase Mpk3 [K04459; EC 3.1.3.16, 3.1.3.48]
* 114883079: anoctamin-4-like isoform X1 [K19499]
* 114883084: anoctamin-4-like isoform X1 [K19499]
* 114871255: XK-related protein 6-like [K26811]
* ATP8A (114876395): probable phospholipid-transporting ATPase IA isoform X1 [K14802; EC 7.6.2.1]
* 114874289: probable phospholipid-transporting ATPase IF isoform X1 [K26934; EC 7.6.2.1]
* CDC50 (114875063): cell cycle control protein 50A isoform X1 [K26935]
* Fak (114877622): focal adhesion kinase 1 isoform X1 [K05725; EC 2.7.10.2]
* Crk (114873468): adapter molecule Crk [K04438]
* Ced-12 (114871560): engulfment and cell motility protein 1 [K12366]
* mbc (114879353): dedicator of cytokinesis protein 1 isoform X1 [K13708]
* Rac1 (114873412): ras-related protein Rac1 [K04392]
* Mtl (114878069): ras-related C3 botulinum toxin substrate 1 [K04392]
* 114880697: ras-like GTP-binding protein RhoL isoform X1 [K04392]
* Calr (114879747): calreticulin [K08057]
* drpr (114873150): protein draper isoform X1 [K24068]
* 114879655: PTB domain-containing engulfment adapter protein 1-like isoform X1 [K23285]
* Rab5 (114876164): ras-related protein Rab-5C [K07888, K07889]
* Vps8 (114872346): vacuolar protein sorting-associated protein 8 homolog isoform X1 [K20178]
* Vps11 (114879945): vacuolar protein sorting-associated protein 11 homolog isoform X1 [K20179]
* Vps16A (114871908): vacuolar protein sorting-associated protein 16 homolog [K20180]
* dor (114873828): vacuolar protein sorting-associated protein 18 homolog [K20181]
* car (114875978): vacuolar protein sorting-associated protein 33A [K20182]
* Rab14 (114871433): ras-related protein Rab-14 [K07881]
* Vps39 (114873753): vam6/Vps39-like protein [K20183]
* lt (114877217): vacuolar protein sorting-associated protein 41 homolog isoform X1 [K20184]
* Rab7 (114876987): ras-related protein rab7 [K07897; EC 3.6.5.2]
* arg (114877315): arginase, hepatic [K01476; EC 3.5.3.1]
* 114873067: ornithine decarboxylase 1-like [K01581; EC 4.1.1.17]
* 114877511: ornithine decarboxylase 1-like [K01581; EC 4.1.1.17]
* whd (114874973): carnitine O-palmitoyltransferase 1, liver isoform isoform X1 [K08765; EC 2.3.1.21]
* 114873685: cytochrome b-c1 complex subunit Rieske, mitochondrial-like [K00411; EC 7.1.1.8]
* 114881019: cytochrome b-c1 complex subunit Rieske, mitochondrial-like isoform X1 [K00411; EC 7.1.1.8]
* RFeSP (114881048): cytochrome b-c1 complex subunit Rieske, mitochondrial-like isoform X1 [K00411; EC 7.1.1.8]
* Sirt1 (114876075): LOW QUALITY PROTEIN: NAD-dependent protein deacetylase sirtuin-1 [K11411; EC 2.3.1.286]
* exd (114873177): homeobox protein extradenticle isoform X1 [K09355]
* 114875997: gastric triacylglycerol lipase-like isoform X1 [K01052; EC 3.1.1.13]
* 114880450: lipase 3-like [K01052; EC 3.1.1.13]
* 114880729: lipase 3-like [K01052; EC 3.1.1.13]
* 114879084: group XV phospholipase A2-like isoform X1 [K06129; EC 3.1.1.5]
* Glut1 (114877919): glucose transporter type 1 isoform X1 [K07299]
* 114880783: solute carrier family 2, facilitated glucose transporter member 1-like isoform X1 [K07299]
* 114875774: tyrosine-protein phosphatase corkscrew isoform X1 [K07293; EC 3.1.3.48]

This pathway is Efferocytosis - Osmia bicornis bicornis (red mason bee).
KEGG pathway obb04148
Class: Cellular Processes > Transport and catabolism
